A KEGG organism pathway
Organism: Segatella copri (Prokaryotes > Bacteria > Bacteroidota > Segatella)
Projected from a reference pathway through KEGG orthologs, so not all of it need apply to this organism.
Only part of this genome's gene assignments is listed here.

[Reaction sequence 1 (genes listed for only part of it)]
(1) D-Fructose 6-phosphate <=> D-Mannose 6-phosphate. Reaction R00772.
(2) D-Mannose 6-phosphate <=> D-Mannose 1-phosphate (R01818, EC 5.4.2.8). Catalysed by phosphomannomutase: glmM (LK433_13710).
(3) D-Mannose 1-phosphate <=> GDP-mannose. GTP + D-Mannose 1-phosphate <=> Diphosphate + GDP-mannose (R00885, EC 2.7.7.13). Catalysed by mannose-1-phosphate guanylyltransferase: LK433_01500.

[Reaction sequence 2 (genes listed for only part of it)]
(1) D-Fructose 6-phosphate => D-Glucosamine 6-phosphate. L-Glutamine + D-Fructose 6-phosphate <=> L-Glutamate + D-Glucosamine 6-phosphate (R00768, EC 2.6.1.16). Catalysed by glutamine---fructose-6-phosphate transaminase (isomerizing): glmS (LK433_07180), glmS (LK433_14305).
(2) D-Glucosamine 6-phosphate <=> alpha-D-Glucosamine 1-phosphate. Reaction R02060.
(3) alpha-D-Glucosamine 1-phosphate => N-Acetyl-alpha-D-glucosamine 1-phosphate. Reaction R05332.
(4) N-Acetyl-alpha-D-glucosamine 1-phosphate => UDP-N-acetyl-alpha-D-glucosamine. Reaction R00416.
(5) UDP-N-acetyl-alpha-D-glucosamine => UDP-N-acetyl-3-(1-carboxyvinyl)-D-glucosamine. Phosphoenolpyruvate + UDP-N-acetyl-alpha-D-glucosamine <=> UDP-N-acetyl-3-(1-carboxyvinyl)-D-glucosamine + Orthophosphate (R00660, EC 2.5.1.7). Catalysed by UDP-N-acetylglucosamine 1-carboxyvinyltransferase: murA (LK433_03425).
(6) UDP-N-acetyl-3-(1-carboxyvinyl)-D-glucosamine => UDP-N-acetylmuramate. UDP-N-acetylmuramate + NAD+ <=> UDP-N-acetyl-3-(1-carboxyvinyl)-D-glucosamine + NADH + H+ (R03191, EC 1.3.1.98). Catalysed by UDP-N-acetylmuramate dehydrogenase: murB (LK433_11010). Alternatively: UDP-N-acetylmuramate + NADP+ <=> UDP-N-acetyl-3-(1-carboxyvinyl)-D-glucosamine + NADPH + H+ (R03192, EC 1.3.1.98). Catalysed by UDP-N-acetylmuramate dehydrogenase: murB.

[Further reactions]
alpha-D-Galactose => alpha-D-Galactose 1-phosphate. ATP + alpha-D-Galactose <=> ADP + alpha-D-Galactose 1-phosphate (R01092, EC 2.7.1.6). Catalysed by galactokinase: galK (LK433_10505).
UDP-glucose <=> UDP-alpha-D-galactose (R00291, EC 5.1.3.2). Catalysed by UDP-glucose 4-epimerase: galE (LK433_08745).
D-Glucose 1-phosphate => dTDP-glucose. dTTP + D-Glucose 1-phosphate <=> Diphosphate + dTDP-glucose (R02328, EC 2.7.7.24). Catalysed by glucose-1-phosphate thymidylyltransferase: rfbA (LK433_11925).
Arabinan => L-Arabinose. Arabinan + H2O <=> Arabinan + L-Arabinose (R01762, EC 3.2.1.55). Catalysed by alpha-L-arabinofuranosidase: LK433_10540.
D-Fructose => D-Fructose 6-phosphate. ATP + D-Fructose <=> ADP + D-Fructose 6-phosphate (R00760, EC 2.7.1.4). Catalysed by fructokinase: LK433_13845.

The pathway described above: Amino sugar and nucleotide sugar metabolism - Segatella copri
KEGG pathway pcoi00520
Class: Metabolism > Glycan biosynthesis and metabolism

[Modules complete in this genome]
GDP-Man biosynthesis, Fru-6P => GDP-Man (M01000)
